DTTP biosynthesis in Pseudidiomarina halophila

Class: Pyrimidine metabolism. Proteins placed by automatic annotation (unreviewed entries).

Member: thymidylate synthase (EC 2.1.1.45). Genes: thyA (CWI69_08745, A0A432XWM4)
  dUMP + (6R)-5,10-methylene-5,6,7,8-tetrahydrofolate = 7,8-dihydrofolate + dTMP [RHEA:12104]
